One subsystem of EMBL GEMs Prochlorococcus marinus str MIT 9211 MIT9211, a genome-scale metabolic model of Prochlorococcus marinus str MIT 9211 MIT9211: 6 reactions and 7 genes.
The model file names no subsystems; reactions are grouped by the subsystem or pathway that their identifiers have in BiGG, VMH, KEGG or MetaCyc, so a group may be only a fragment of its pathway.

- Acetyl-CoA + ATP + Bicarbonate => ADP + H+ + Malonyl-CoA + Phosphate in the cytosol. Acetyl-CoA carboxylase (EC 6.4.1.2), encoded by WP_012194583.1 and WP_012194624.1 and WP_012195091.1 and WP_012195529.1.
- Acyl carrier protein + Malonyl-CoA <=> CoA + Malonyl-[acyl-carrier protein] in the cytosol. Malonyl-CoA-ACP transacylase (EC 2.3.1.86), encoded by WP_012194707.1.
- Acetyl-ACP + H+ + Malonyl-[acyl-carrier protein] => Acyl carrier protein + Acetoacetyl-ACP + CO2 in the cytosol. Beta-ketoacyl-ACP synthase (EC 2.3.1.86), encoded by WP_012196285.1 or WP_041390989.1.
- Acyl carrier protein + Acetyl-CoA <=> Acetyl-ACP + CoA in the cytosol. Acetyl-CoA ACP transacylase (EC 2.3.1.86), encoded by WP_012196285.1.
- Acetyl-CoA + H+ + Malonyl-[acyl-carrier protein] => Acetoacetyl-ACP + CO2 + CoA in the cytosol. Beta-ketoacyl-ACP synthase (2) (EC 2.3.1.180), encoded by WP_012196285.1.
- H+ + Malonyl-[acyl-carrier protein] => Acetyl-ACP + CO2 in the cytosol. Malonyl-ACP decarboxylase (EC 4.1.1.87), encoded by WP_012196285.1.

Subsystem: Membrane Lipid Metabolism